# Cyp4b1
Organism: Mus musculus (translated from human by orthology)
Evidence: text mining, prediction, high-throughput screens or automatic expansion of pathway diagrams; not curated as such by hand
Identifier: Q64462
Protein name: Cytochrome P450 4B1

Text-mined or predicted regulation:
1. Esr1 (Estrogen receptor) regulates transcription of Cyp4b1 [HTRIdb, PAZAR, DoRothEA confidence D; PMID 18414489]
2. Transcription factors without a cited paper, each regulates transcription of Cyp4b1: Cebpa, Ctcf, Egr1, Foxa1, Gata2, Gata3, Hnf4a, Stat1, Tfap2c [PAZAR, DoRothEA confidence D]; Ep300 [ENCODE-distal]